CDP-diacylglycerol biosynthesis in Mesorhizobium helmanticense

Class: Phospholipid metabolism. Proteins placed by automatic annotation (unreviewed entries).

Sub-pathway: CDP-diacylglycerol from sn-glycerol 3-phosphate
Step 3 of 3: phosphatidate cytidylyltransferase (EC 2.7.7.41). Genes: C9427_02795 (A0A2T4J2C8)
  a 1,2-diacyl-sn-glycero-3-phosphate + CTP + H(+) = a CDP-1,2-diacyl-sn-glycerol + diphosphate [RHEA:16229]
